A KEGG organism pathway
Organism: Pseudomonas monteilii SB3078 (Prokaryotes > Bacteria > other Gammaproteobacteria > Pseudomonas)
Genes are placed on KEGG's reference pathway by orthology. The organism may not use every step.

## Reactions
  2-Fluorobenzoate => 2-Fluorocyclohexadiene-cis,cis-1,2-diol-1-carboxylate. 2-Fluorobenzoate + NADH + H+ + Oxygen <=> 2-Fluorocyclohexadiene-cis,cis-1,2-diol-1-carboxylate + NAD+ (R08100, EC 1.14.12.10). Catalysed by benzoate/toluate 1,2-dioxygenase subunit alpha: X969_13175; benzoate/toluate 1,2-dioxygenase subunit beta: X969_13170; benzoate/toluate 1,2-dioxygenase reductase component: X969_13165.
  2-Fluorobenzoate => 6-Fluorocyclohexadiene-cis,cis-1,2-diol-1-carboxylate. 2-Fluorobenzoate + NADH + H+ + Oxygen <=> 6-Fluorocyclohexadiene-cis,cis-1,2-diol-1-carboxylate + NAD+ (R08101, EC 1.14.12.10). Catalysed by benzoate/toluate 1,2-dioxygenase subunit alpha: X969_13175; benzoate/toluate 1,2-dioxygenase subunit beta: X969_13170; benzoate/toluate 1,2-dioxygenase reductase component: X969_13165.
  3-Fluorocatechol => 2-Fluoro-cis,cis-muconate. 3-Fluorocatechol + Oxygen <=> 2-Fluoro-cis,cis-muconate (R08114, EC 1.13.11.1). Catalysed by catechol 1,2-dioxygenase: X969_13150, X969_15285.
  5-Fluoromuconolactone => 2-Maleylacetate. 5-Fluoromuconolactone + H2O <=> 2-Maleylacetate + Hydrofluoric acid (R08120, EC 3.1.1.45). Catalysed by carboxymethylenebutenolidase: X969_10805.
  4-Fluorocatechol => 3-Fluoro-cis,cis-muconate. 4-Fluorocatechol + Oxygen <=> 3-Fluoro-cis,cis-muconate (R08115, EC 1.13.11.1). Catalysed by catechol 1,2-dioxygenase: X969_13150, X969_15285.
  3-Fluoro-cis,cis-muconate <=> 4-Fluoromuconolactone (R08116, EC 5.5.1.1). Catalysed by muconate cycloisomerase: X969_15295.
  4-Fluoromuconolactone => 2-Maleylacetate. 4-Fluoromuconolactone + H2O <=> 2-Maleylacetate + Hydrofluoric acid (R08121, EC 3.1.1.45). Catalysed by carboxymethylenebutenolidase: X969_10805.
  3-Fluorobenzoate => 3-Fluorocyclohexadiene-cis,cis-1,2-diol-1-carboxylate. 3-Fluorobenzoate + NADH + Oxygen + H+ <=> 3-Fluorocyclohexadiene-cis,cis-1,2-diol-1-carboxylate + NAD+ (R08108, EC 1.14.12.10). Catalysed by benzoate/toluate 1,2-dioxygenase subunit alpha: X969_13175; benzoate/toluate 1,2-dioxygenase subunit beta: X969_13170; benzoate/toluate 1,2-dioxygenase reductase component: X969_13165.
  3-Fluorocyclohexadiene-cis,cis-1,2-diol-1-carboxylate => 3-Fluorocatechol. 3-Fluorocyclohexadiene-cis,cis-1,2-diol-1-carboxylate + NAD+ <=> 3-Fluorocatechol + NADH + CO2 + H+ (R08111, EC 1.3.1.25). Catalysed by dihydroxycyclohexadiene carboxylate dehydrogenase: benD (X969_13160).
  3-Fluorobenzoate => 5-Fluorocyclohexadiene-cis,cis-1,2-diol-1-carboxylate. 3-Fluorobenzoate + NADH + H+ + Oxygen <=> 5-Fluorocyclohexadiene-cis,cis-1,2-diol-1-carboxylate + NAD+ (R08109, EC 1.14.12.10). Catalysed by benzoate/toluate 1,2-dioxygenase subunit alpha: X969_13175; benzoate/toluate 1,2-dioxygenase subunit beta: X969_13170; benzoate/toluate 1,2-dioxygenase reductase component: X969_13165.
  5-Fluorocyclohexadiene-cis,cis-1,2-diol-1-carboxylate => 4-Fluorocatechol. 5-Fluorocyclohexadiene-cis,cis-1,2-diol-1-carboxylate + NAD+ <=> 4-Fluorocatechol + NADH + CO2 + H+ (R08112, EC 1.3.1.25). Catalysed by dihydroxycyclohexadiene carboxylate dehydrogenase: benD.
  4-Fluorobenzoate => 4-Fluorocyclohexadiene-cis,cis-1,2-diol-1-carboxylate. 4-Fluorobenzoate + NADH + H+ + Oxygen <=> 4-Fluorocyclohexadiene-cis,cis-1,2-diol-1-carboxylate + NAD+ (R08110, EC 1.14.12.10). Catalysed by benzoate/toluate 1,2-dioxygenase subunit alpha: X969_13175; benzoate/toluate 1,2-dioxygenase subunit beta: X969_13170; benzoate/toluate 1,2-dioxygenase reductase component: X969_13165.
  4-Fluorocyclohexadiene-cis,cis-1,2-diol-1-carboxylate => 4-Fluorocatechol. 4-Fluorocyclohexadiene-cis,cis-1,2-diol-1-carboxylate + NAD+ <=> 4-Fluorocatechol + NADH + CO2 + H+ (R08113, EC 1.3.1.25). Catalysed by dihydroxycyclohexadiene carboxylate dehydrogenase: benD.

This pathway is Fluorobenzoate degradation - Pseudomonas monteilii SB3078.
KEGG pathway pmon00364
Class: Metabolism > Xenobiotics biodegradation and metabolism
